Organism: Arcanobacterium haemolyticum DSM 20595. Proteins placed by automatic annotation (unreviewed entries).

Sub-pathway: D-alanine from L-alanine
Step 1 of 1: alanine racemase (EC 5.1.1.1). Genes: Arch_1337 (D7BK59)
  L-alanine = D-alanine [RHEA:20249]

Pathway: D-alanine biosynthesis (amino-acid biosynthesis) in Arcanobacterium haemolyticum DSM 20595.
